Lysine degradation - Proteus terrae subsp. cibarius
KEGG pathway pcib00310
Organism: Proteus terrae subsp. cibarius (Prokaryotes > Bacteria > Enterobacteria > Proteus)
Projected from a reference pathway through KEGG orthologs, so not all of it need apply to this organism.
Class: Metabolism > Amino acid metabolism

Reactions:
5-Oxopentanoate <=> Glutarate. 5-Oxopentanoate + NAD+ + H2O <=> Glutarate + NADH + H+ (R02401, EC 1.2.1.20). Catalysed by succinate-semialdehyde dehydrogenase / glutarate-semialdehyde dehydrogenase: F9282_01285.
(S)-2-Hydroxyglutarate => 2-Oxoglutarate. (S)-2-Hydroxyglutarate + Quinone <=> 2-Oxoglutarate + Hydroquinone (R12217, EC 1.1.5.13). Catalysed by (S)-2-hydroxyglutarate dehydrogenase: lhgO (F9282_10325).
Crotonoyl-CoA => (S)-3-Hydroxybutanoyl-CoA. (S)-3-Hydroxybutanoyl-CoA <=> Crotonoyl-CoA + H2O (R03026, EC 4.2.1.17). Catalysed by 3-hydroxyacyl-CoA dehydrogenase / enoyl-CoA hydratase / 3-hydroxybutyryl-CoA epimerase: fadJ (F9282_12705); 3-hydroxyacyl-CoA dehydrogenase / enoyl-CoA hydratase / 3-hydroxybutyryl-CoA epimerase / enoyl-CoA isomerase: fadB (F9282_01925).
(S)-3-Hydroxybutanoyl-CoA <=> Acetoacetyl-CoA. (S)-3-Hydroxybutanoyl-CoA + NAD+ <=> Acetoacetyl-CoA + NADH + H+ (R01975, EC 1.1.1.35). Catalysed by 3-hydroxyacyl-CoA dehydrogenase / enoyl-CoA hydratase / 3-hydroxybutyryl-CoA epimerase: fadJ; 3-hydroxyacyl-CoA dehydrogenase / enoyl-CoA hydratase / 3-hydroxybutyryl-CoA epimerase / enoyl-CoA isomerase: fadB.
L-Lysine <=> D-Lysine (R00460, EC 5.1.1.10). Catalysed by amino-acid racemase: F9282_12550.
(R)-2-Hydroxyglutarate <=> 2-Oxoglutarate (R13036, EC 1.1.-.-). Catalysed by (R)-2-hydroxyglutarate dehydrogenase: F9282_08445.
[Dihydrolipoyllysine-residue succinyltransferase] S-glutaryldihydrolipoyllysine => Glutaryl-CoA. Glutaryl-CoA + Enzyme N6-(dihydrolipoyl)lysine <=> CoA + [Dihydrolipoyllysine-residue succinyltransferase] S-glutaryldihydrolipoyllysine (R02571, EC 2.3.1.61). Catalysed by 2-oxoglutarate dehydrogenase E2 component (dihydrolipoamide succinyltransferase): odhB (F9282_05020).
Enzyme N6-(dihydrolipoyl)lysine => Enzyme N6-(lipoyl)lysine. Enzyme N6-(dihydrolipoyl)lysine + NAD+ <=> Enzyme N6-(lipoyl)lysine + NADH + H+ (R07618, EC 1.8.1.4). Catalysed by dihydrolipoyl dehydrogenase: lpdA (F9282_13705).
D-Lysine <=> 6-Amino-2-oxohexanoate. D-Lysine + 2-Oxo acid <=> 6-Amino-2-oxohexanoate + D-Amino acid (R02851, EC 2.6.1.21). Catalysed by D-alanine transaminase: F9282_12155.
4-Trimethylammoniobutanal => 4-Trimethylammoniobutanoate. 4-Trimethylammoniobutanal + NAD+ + H2O <=> 4-Trimethylammoniobutanoate + NADH + H+ (R03283, EC 1.2.1.3). Catalysed by aldehyde dehydrogenase (NAD+): F9282_14030.
